# Bifidobacterium longum subsp. infantis PI_005

Carbohydrate-active enzymes of this genome, by CAZy family (locus or protein name [GenBank protein]).
Taxonomy ID: 1682
Lineage: cellular organisms; Bacteria; Bacillati; Actinomycetota; Actinomycetes; Bifidobacteriales; Bifidobacteriaceae; Bifidobacterium; Bifidobacterium longum
Glycoside Hydrolases (GH) in 43 proteins; GlycosylTransferases (GT) in 22 proteins; Carbohydrate Esterases (CE) in 1 proteins; Carbohydrate-Binding Modules (CBM) in 5 proteins

GH1 (2): HUE64_10375 [UPT33728.1]; HUE64_03435 [UPT32575.1]
GH2 (3): HUE64_07960 (fragment) [UPT34033.1]; HUE64_10460 [UPT33744.1]; HUE64_10370 [UPT33727.1]
GH3 (1): HUE64_07695 [UPT33274.1]
GH4 (1): HUE64_11150 [UPT33853.1]
GH5 (1): HUE64_10675 [UPT33779.1]
GH13 (5): HUE64_10025 (fragment) [UPT34062.1]; HUE64_06945 [UPT33153.1]; HUE64_01205 [UPT32215.1]; HUE64_11065 [UPT33838.1]; HUE64_00455 [UPT32090.1]
GH18 (1): HUE64_11180 [UPT33858.1]
GH20 (2): HUE64_10540 [UPT33760.1]; HUE64_03785 [UPT32634.1]
GH25+CBM50 (1): HUE64_05630 [UPT34003.1]
GH29 (3): HUE64_01970 [UPT32343.1]; HUE64_01075 [UPT32191.1]; HUE64_10470 [UPT33746.1]
GH32 (2): HUE64_10060 [UPT33675.1]; HUE64_04065 [UPT32686.1]
GH33 (2): HUE64_03295 [UPT32551.1]; HUE64_10515 [UPT33755.1]
GH36 (1): HUE64_11095 [UPT33844.1]
GH38 (3): HUE64_11130 [UPT33850.1]; HUE64_04455 [UPT32750.1]; HUE64_04450 [UPT32749.1]
GH42 (2): HUE64_08575 [UPT33426.1]; HUE64_09155 [UPT34053.1]
GH43 (1): HUE64_02855 [UPT32478.1]
GH43+CBM91 (1): HUE64_02850 [UPT32477.1]
GH51 (1): HUE64_08435 [UPT34041.1]
GH77 (1): HUE64_00530 (MalQ) [UPT32101.1]
GH95 (1): HUE64_10465 [UPT33745.1]
GH112 (1): HUE64_09425 (GnpA) [UPT33571.1]
GH120 (1): HUE64_02865 [UPT32480.1]
GH125 (1): HUE64_04490 [UPT32757.1]
GH129 (1): HUE64_06555 [UPT33085.1]
GH184 (1): HUE64_06860 [UPT33138.1]
GHnc (1): HUE64_08925 [UPT33487.1]
GT2 (9): HUE64_10720 [UPT33785.1]; HUE64_10745 [UPT33790.1]; HUE64_03745 [UPT32626.1]; HUE64_02645 [UPT32443.1]; HUE64_10735 [UPT33788.1]; HUE64_11220 [UPT33864.1]; HUE64_00925 [UPT32167.1]; HUE64_10710 [UPT33784.1]; HUE64_02655 [UPT32445.1]
GT4 (6): HUE64_09040 [UPT33504.1]; HUE64_08165 [UPT33357.1]; HUE64_06545 (GlgA) [UPT33083.1]; HUE64_09020 [UPT33501.1]; HUE64_09025 [UPT33502.1]; HUE64_03200 (PelF) [UPT32534.1]
GT28 (1): HUE64_04385 [UPT32741.1]
GT35 (1): HUE64_00090 [UPT32027.1]
GT51 (1): HUE64_08870 [UPT33478.1]
GT119 (2): HUE64_04380 (FtsW) [UPT32740.1]; HUE64_00140 [UPT32037.1]
GTnc (2): HUE64_07580 [UPT33254.1]; HUE64_09055 [UPT33506.1]
CE9 (1): HUE64_04520 [UPT32763.1]
CBM48+GH13 (2): HUE64_07430 (GlgX) [UPT34028.1]; HUE64_09745 (GlgX) [UPT33630.1]
CBM50 (1): HUE64_04320 [UPT32728.1]